Phosphatidylethanolamine biosynthesis in Eumeta japonica

Class: Phospholipid metabolism. Proteins placed by automatic annotation (unreviewed entries).

Other members. Genes: PISD (EVAR_22639_1, A0A4C1VN97), PCYT2 (EVAR_40663_1, A0A4C1X6X6)
